AMP biosynthesis via salvage pathway in Nitratifractor salsuginis DSM 16511

Class: Purine metabolism. Proteins placed by automatic annotation (unreviewed entries).

Sub-pathway: AMP from ADP
Step 1 of 1: adenylate kinase (EC 2.7.4.3). Genes: adk (Nitsa_0905, E6X321)
  AMP + ATP = 2 ADP [RHEA:12973]

Sub-pathway: AMP from adenine
Step 1 of 1: adenine phosphoribosyltransferase (EC 2.4.2.7). Genes: apt (Nitsa_1095, E6WXU4)
  AMP + diphosphate = 5-phospho-alpha-D-ribose 1-diphosphate + adenine [RHEA:16609]
